Pathway: Thiamine metabolism - Fragilariopsis cylindrus
KEGG pathway fcy00730
Organism: Fragilariopsis cylindrus (Eukaryotes > Protists > Stramenopiles > Diatoms)
Genes are placed on KEGG's reference pathway by orthology. The organism may not use every step.
Only part of this genome's gene assignments is listed here.
Class: Metabolism > Metabolism of cofactors and vitamins

Reactions
Thiamin triphosphate => Thiamin diphosphate. Thiamin triphosphate + H2O <=> Thiamin diphosphate + Orthophosphate (R00618, EC 3.6.1.28). Catalysed by thiamine-triphosphatase: FRACYDRAFT_239507.
Thiamin diphosphate => Thiamin triphosphate. Thiamin diphosphate + ADP <=> Thiamin triphosphate + AMP (R11319, EC 2.7.4.3). Catalysed by adenylate kinase: FRACYDRAFT_143564, NMPK1_1 (FRACYDRAFT_188982), FRACYDRAFT_205600, FRACYDRAFT_232023.
D-Glyceraldehyde 3-phosphate + Pyruvate => 1-Deoxy-D-xylulose 5-phosphate. Pyruvate + D-Glyceraldehyde 3-phosphate <=> 1-Deoxy-D-xylulose 5-phosphate + CO2 (R05636, EC 2.2.1.7). Catalysed by 1-deoxy-D-xylulose-5-phosphate synthase: DXS (FRACYDRAFT_206899).
